XMP biosynthesis via de novo pathway in Paraclostridium benzoelyticum

Class: Purine metabolism. Proteins placed by automatic annotation (unreviewed entries).

Sub-pathway: XMP from IMP
Step 1 of 1: IMP dehydrogenase (EC 1.1.1.205). Genes: guaB (VN21_16465, A0A0M3DD36), guaB (VN21_09895, A0A0M3DG09)
  IMP + NAD(+) + H2O = XMP + NADH + H(+) [RHEA:11708]
